(7Z,10Z,13Z)-hexadecatrienoate biosynthesis

Organism: Zea mays P39
Source: MaizeGDB_E2P2_P39 E2P2 pathway table (computationally predicted pathway/genome database)

Identifier: PWY-7590
Pathway class: Polyunsaturated Fatty Acid Biosynthesis
Evidence in the reference record: computational

Summary (from the reference record of this pathway):
Plants that accumulate (7Z,10Z,13Z)-hexadeca-7,10,13-trienoate are termed 16:3 plants and include Brassica napus (rape), Spinacia oleracea (spinach), and Arabidopsis thaliana. In these plants, (7Z,10Z,13Z)-hexadeca-7,10,13-trienoate is the second-most-abundant fatty acid after α-linolenate, and can comprise up to 30% of the total fatty acid [PMID 3741384]. This polyunsaturated fatty acid is confined to the sn-2 position of monogalactosyldiacylglycerol (MGDG) and is a functional component of thylakoid membranes. (7Z,10Z,13Z)-Hexadecatrienoate is produced from palmitate which is incorporated into the lipid in a three-step desaturation pathway. The three desaturation reactions are catalyzed sequentially by ADS3, FAD6 [PMID 15377388], and FAD7 [PMID 8226956] or FAD8 [PMID 12232435].

Reactions in order:
1. a [glycerolipid]-palmitate + dioxygen + 2 reduced ferredoxin [iron-sulfur] cluster + 2 H+ => a [glycerolipid]-(7Z)-hexadecenoate + 2 H2O + 2 oxidized ferredoxin [iron-sulfur] cluster (EC 1.14.19.42; RXN-16048)
   no enzyme is linked to this step in the database
2. a [glycerolipid]-(7Z)-hexadecenoate + 2 reduced ferredoxin [iron-sulfur] cluster + dioxygen + 2 H+ => a [glycerolipid]-(7Z,10Z)-hexadecadienoate + 2 oxidized ferredoxin [iron-sulfur] cluster + 2 H2O (EC 1.14.19.23; RXN-16047)
   enzyme: acyl-lipid (n+3)-(Z)-desaturase (ferredoxin), encoded by Zm00040ab043400
3. a [glycerolipid]-(7Z,10Z)-hexadecadienoate + dioxygen + 2 reduced ferredoxin [iron-sulfur] cluster + 2 H+ => a [glycerolipid]-(7Z,10Z,13Z)-hexadecatrienoate + 2 H2O + 2 oxidized ferredoxin [iron-sulfur] cluster (EC 1.14.19.35; RXN-16049)
   enzyme: sn-2 acyl-lipid omega-3 desaturase (ferredoxin), encoded by Zm00040ab014350, Zm00040ab119270, Zm00040ab422040

Genes (4): Zm00040ab043400, Zm00040ab014350, Zm00040ab119270, Zm00040ab422040
